CTP biosynthesis via de novo pathway in Sandaracinus amylolyticus

Class: Pyrimidine metabolism. Proteins placed by automatic annotation (unreviewed entries).

Sub-pathway: UDP from UMP (UMPK route)
Step 1 of 1: UMP kinase (EC 2.7.4.22). Genes: pyrH (DB32_003290, A0A0F6YHS9)
  UMP + ATP = UDP + ADP [RHEA:24400]

Sub-pathway: CTP from UDP
Step 2 of 2: CTP synthase (glutamine hydrolyzing) (EC 6.3.4.2). Genes: DB32_002906 (A0A0F6YHJ9)
  UTP + L-glutamine + ATP + H2O = CTP + L-glutamate + ADP + phosphate + 2 H(+) [RHEA:26426]
